One subsystem of EMBL GEMs Marinococcus halotolerans DSM 16375, a genome-scale metabolic model of Marinococcus halotolerans DSM 16375: 8 reactions and 13 genes.
The model file names no subsystems; reactions are grouped by the subsystem or pathway that their identifiers have in BiGG, VMH, KEGG or MetaCyc, so a group may be only a fragment of its pathway.

1. Glucose dehydrogenase (ubiquinone-8 as acceptor) (periplasm)
   Ubiquinone-8 [cytosol] + D-Glucose [periplasm] + H2O [periplasm] => Ubiquinol-8 [cytosol] + D-Gluconate [periplasm] + H+ [periplasm]
   Genes: WP_022794336.1

2. NADH dehydrogenase (menaquinone-8 & 0 protons)
   H+ + Menaquinone 8 + Nicotinamide adenine dinucleotide - reduced => Menaquinol 8 + Nicotinamide adenine dinucleotide  (cytosol)
   Genes: WP_022792593.1

3. NADPH Quinone Reductase (Ubiquinone-8)
   H+ + Nicotinamide adenine dinucleotide phosphate - reduced + Ubiquinone-8 => Nicotinamide adenine dinucleotide phosphate + Ubiquinol-8  (cytosol)
   Genes: WP_022792347.1 or WP_022795039.1

4. NADPH Quinone Reductase (Menaquinone-8)
   H+ + Menaquinone 8 + Nicotinamide adenine dinucleotide phosphate - reduced => Menaquinol 8 + Nicotinamide adenine dinucleotide phosphate  (cytosol)
   Genes: WP_022792593.1

5. Nitrite Reductase (NADH), EC 1.7.1.4
   5 H+ + 3 Nicotinamide adenine dinucleotide - reduced + Nitrite => 2 H2O + 3 Nicotinamide adenine dinucleotide + Ammonium  (cytosol)
   Genes: WP_022794410.1 and WP_022794411.1

6. QRr
   H+ + Nicotinamide adenine dinucleotide phosphate - reduced + Ubiquinone => Nicotinamide adenine dinucleotide phosphate + Ubiquinol  (cytosol)
   Genes: WP_022794179.1

7. Thioredoxin reductase (NADPH), EC 1.8.1.9
   H+ + Nicotinamide adenine dinucleotide phosphate - reduced + Oxidized thioredoxin => Nicotinamide adenine dinucleotide phosphate + Reduced thioredoxin  (cytosol)
   Genes: WP_022792291.1 or WP_022792342.1 or WP_022792995.1 or WP_022793876.1 or WP_022793910.1 or WP_022794134.1

8. Thiosulfate Dehydrogenase Demethylmenaquinol 8  periplasm
   2-Demethylmenaquinol 8 [cytosol] + 2 H+ [periplasm] + Thiosulfate [periplasm] => 2-Demethylmenaquinone 8 [cytosol] + 2 H+ [cytosol] + Hydrogen sulfide [periplasm] + Sulfite [periplasm]

Subsystem: Oxidative Phosphorylation